Organism: Camponotus floridanus. Proteins placed by automatic annotation (unreviewed entries).

Member: tetrahydrofolate synthase (EC 6.3.2.17). Genes: EAG_11316 (E2A0X1)
  (6S)-5,6,7,8-tetrahydrofolyl-(gamma-L-Glu)(n) + L-glutamate + ATP = (6S)-5,6,7,8-tetrahydrofolyl-(gamma-L-Glu)(n+1) + ADP + phosphate + H(+) [RHEA:10580]

Pathway: tetrahydrofolylpolyglutamate biosynthesis (cofactor biosynthesis) in Camponotus floridanus.
